Sphingolipid metabolism - Occallatibacter riparius
KEGG pathway orp00600
Organism: Occallatibacter riparius (Prokaryotes > Bacteria > Acidobacteriota > Occallatibacter)
Projected from a reference pathway through KEGG orthologs, so not all of it need apply to this organism.
Only part of this genome's gene assignments is listed here.
Class: Metabolism > Lipid metabolism

Reactions:
* Digalactosylceramide => Galactosylceramide. Digalactosylceramide + H2O <=> Galactosylceramide + D-Galactose (R04019, EC 3.2.1.22). Catalysed by alpha-galactosidase: MOP44_07115, MOP44_17155.
* alpha-D-Galactosyl-(1->4)-beta-D-galactosyl-(1->4)-beta-D-glucosyl-(1<->1)-ceramide => Lactosylceramide. alpha-D-Galactosyl-(1->4)-beta-D-galactosyl-(1->4)-beta-D-glucosyl-(1<->1)-ceramide + H2O <=> D-Galactose + Lactosylceramide (R03618, EC 3.2.1.22). Catalysed by alpha-galactosidase: MOP44_07115, MOP44_17155.
